FAD biosynthesis in Cuneatibacter caecimuris

Class: Cofactor biosynthesis. Proteins placed by automatic annotation (unreviewed entries).

Sub-pathway: FAD from FMN
Step 1 of 1: FAD synthase (EC 2.7.7.2); riboflavin kinase (EC 2.7.1.26). Genes: EV209_2901 (A0A4Q7P0L9)
  FMN + ATP + H(+) = FAD + diphosphate [RHEA:17237]
  riboflavin + ATP = FMN + ADP + H(+) [RHEA:14357]
